# DNA replication - Pseudomonas benzopyrenica
KEGG pathway pben03030
Organism: Pseudomonas benzopyrenica (Prokaryotes > Bacteria > other Gammaproteobacteria > Pseudomonas)
Projected from a reference pathway through KEGG orthologs, so not all of it need apply to this organism.
Only part of this genome's gene assignments is listed here.
Class: Genetic Information Processing > Replication and repair

A complex network of interacting proteins and enzymes is required for DNA replication. Generally, DNA replication follows a multistep enzymatic pathway. At the DNA replication fork, a DNA helicase (DnaB or MCM complex) precedes the DNA synthetic machinery and unwinds the duplex parental DNA in cooperation with the SSB or RPA. On the leading strand, replication occurs continuously in a 5 to 3 direction, whereas on the lagging strand, DNA replication occurs discontinuously by synthesis and joining of short Okazaki fragments. In prokaryotes, the leading strand replication apparatus consists of a DNA polymerase (pol III core), a sliding clamp (beta), and a clamp loader (gamma delta complex). The DNA primase (DnaG) is needed to form RNA primers. Normally, during replication of the lagging-strand DNA template, an RNA primer is removed either by an RNase H or by the 5 to 3 exonuclease activity of DNA pol I, and the DNA ligase joins the Okazaki fragments. In eukaryotes, three DNA polymerases (alpha, delta, and epsilon) have been identified. DNA primase forms a permanent complex with DNA polymerase alpha. PCNA and RFC function as a clamp and a clamp loader. FEN 1 and RNase H1 remove the RNA from the Okazaki fragments and DNA ligase I joins the DNA.

Genes:
- ligA (V6W80_09205): DNA ligase (NAD+) [K01972; EC 6.5.1.2]
- dnaB (V6W80_14900): replicative DNA helicase [K02314; EC 5.6.2.3]
- dnaB (V6W80_21220): replicative DNA helicase [K02314; EC 5.6.2.3]
- dnaG (V6W80_01795): DNA primase [K02316; EC 2.7.7.101]
- polA (V6W80_00630): DNA polymerase I [K02335; EC 2.7.7.7]
- dnaE (V6W80_06255): DNA polymerase III subunit alpha [K02337; EC 2.7.7.7]
- dnaN (V6W80_00010): DNA polymerase III subunit beta [K02338; EC 2.7.7.7]
- holA (V6W80_05370): DNA polymerase III subunit delta [K02340; EC 2.7.7.7]
- dnaQ (V6W80_10945): DNA polymerase III subunit epsilon [K02342; EC 2.7.7.7]
- dnaX (V6W80_09220): DNA polymerase III subunit gamma/tau [K02343; EC 2.7.7.7]
- rnhA (V6W80_10950): ribonuclease HI [K03469; EC 3.1.26.4]
- rnhB (V6W80_06250): ribonuclease HII [K03470; EC 3.1.26.4]
